Spliceosome - Punctularia strigosozonata
KEGG pathway psq03040
Organism: Punctularia strigosozonata (Eukaryotes > Fungi > Basidiomycetes > Agaricomycetes)
Derived from the reference map by orthology, which does not show that the pathway is active here.
Class: Genetic Information Processing > Transcription

Genes
PUNSTDRAFT_100162: P-loop containing nucleoside triphosphate hydrolase protein [K12811; EC 5.6.2.7]
PUNSTDRAFT_94384: ATP-dependent RNA helicase SUB2 [K12812; EC 5.6.2.7]
PUNSTDRAFT_131803: P-loop containing nucleoside triphosphate hydrolase protein [K12813; EC 5.6.2.6]
PUNSTDRAFT_56769: P-loop containing nucleoside triphosphate hydrolase protein [K12815; EC 5.6.2.6]
PUNSTDRAFT_94416: pre-mRNA splicing factor [K12816]
PUNSTDRAFT_116243: Prp18-domain-containing protein [K12817]
PUNSTDRAFT_99204: pre-mRNA-splicing factor SLU7 [K12819]
PUNSTDRAFT_93143: P-loop containing nucleoside triphosphate hydrolase protein [K12820; EC 5.6.2.6]
PUNSTDRAFT_73081: Sm-like ribonucleo protein [K11086]
PUNSTDRAFT_68465: Sm-like ribonucleo protein [K11087]
PUNSTDRAFT_79078: Sm-like ribonucleo protein [K11096]
PUNSTDRAFT_119116: Sm-like ribonucleo protein [K11088]
PUNSTDRAFT_78993: Sm-like ribonucleo protein [K11097]
PUNSTDRAFT_100384: small nuclear ribonucleo protein SmF [K11098]
PUNSTDRAFT_64804: like-Sm ribonucleo protein [K11099]
PUNSTDRAFT_55288: hypothetical protein [K11093]
PUNSTDRAFT_112696: zf-U1-domain-containing protein [K11095]
PUNSTDRAFT_54329: hypothetical protein [K12821]
PUNSTDRAFT_49469: hypothetical protein [K12822]
PUNSTDRAFT_55253: RNA helicase [K12823; EC 5.6.2.7]
PUNSTDRAFT_85044: hypothetical protein [K12824]
PUNSTDRAFT_100795: RNA-binding domain-containing protein [K11094]
PUNSTDRAFT_77803: hypothetical protein [K12825]
PUNSTDRAFT_95548: hypothetical protein [K12826]
PUNSTDRAFT_100714: hypothetical protein [K12827]
PUNSTDRAFT_133314: small nuclear ribonucleo protein [K12828]
PUNSTDRAFT_88987: DUF382-domain-containing protein [K12829]
PUNSTDRAFT_118747: hypothetical protein [K12830]
PUNSTDRAFT_88604: hypothetical protein [K12831]
PUNSTDRAFT_110505: splicing factor 3B subunit 5 [K12832]
PUNSTDRAFT_85265: pre-mRNA branch site protein p14 [K12833]
PUNSTDRAFT_113040: PHF5-like protein [K12834]
PUNSTDRAFT_50369: RNA-binding domain-containing protein [K12836]
PUNSTDRAFT_145447: hypothetical protein [K12837]
PUNSTDRAFT_94917: hypothetical protein [K12839]
PUNSTDRAFT_104276: hypothetical protein [K12840]
PUNSTDRAFT_83654: hypothetical protein [K12842]
PUNSTDRAFT_63109: U6 snRNA-associated Sm-like protein LSm2 [K12621]
PUNSTDRAFT_115179: Sm-like ribonucleo protein [K12623]
PUNSTDRAFT_121303: like-Sm ribonucleo protein [K12624]
PUNSTDRAFT_87894: LSM-domain-containing protein [K12627]
PUNSTDRAFT_134304: PRP3-domain-containing protein [K12843]
PUNSTDRAFT_127489: U4/U6 snRNP-specific spliceosomal protein [K12662]
PUNSTDRAFT_54221: hypothetical protein [K09567; EC 5.2.1.8]
PUNSTDRAFT_132687: Nop domain-containing protein [K12844]
PUNSTDRAFT_121740: snRNP and snoRNP protein Snu13 [K12845]
PUNSTDRAFT_114871: DUF1777-domain-containing protein [K12846]
PUNSTDRAFT_80727: cysteine proteinase [K12847]
PUNSTDRAFT_92329: SART-1 protein [K11984]
PUNSTDRAFT_96160: u5 small nuclear ribonucleo protein component [K12852]
PUNSTDRAFT_143696: Sec63-domain-containing protein [K12854; EC 5.6.2.6]
PUNSTDRAFT_118653: hypothetical protein [K12855]
PUNSTDRAFT_81827: pre-mRNA-processing-splicing factor [K12856]
PUNSTDRAFT_65474: WD40 repeat-like protein [K12857]
PUNSTDRAFT_105254: P-loop containing nucleoside triphosphate hydrolase protein [K12858; EC 5.6.2.7]
PUNSTDRAFT_90605: 4A/4B type thioredoxin-like protein [K12859]
PUNSTDRAFT_78919: WD40 repeat-like protein [K10599; EC 2.3.2.27]
PUNSTDRAFT_70360: hypothetical protein [K12860]
PUNSTDRAFT_94781: breast carcinoma amplified sequence 2 [K12861]
PUNSTDRAFT_115301: WD40 repeat-like protein [K12862]
PUNSTDRAFT_105395: Cwf15/Cwc15 cell cycle control protein [K12863]
PUNSTDRAFT_65140: DUF1716-domain-containing protein [K12864]
PUNSTDRAFT_105292: heat shock cognate 70 [K03283]
PUNSTDRAFT_128685: heat shock protein 70 [K03283]
PUNSTDRAFT_78122: actin-like ATPase domain-containing protein [K03283]
PUNSTDRAFT_144643: hypothetical protein [K06063]
PUNSTDRAFT_103796: spliceosome complex protein [K12867]
PUNSTDRAFT_58196: mRNA splicing factor SYF2 [K12868]
PUNSTDRAFT_49225: protein prenylyltransferase [K12869]
PUNSTDRAFT_71040: hypothetical protein [K12733; EC 5.2.1.8]
PUNSTDRAFT_70986: RNA-binding domain-containing protein [K09564; EC 5.2.1.8]
PUNSTDRAFT_144726: mRNA splicing factor [K12871]
PUNSTDRAFT_89383: hypothetical protein [K12872]
PUNSTDRAFT_100940: maternal g10 transcript [K12873]
PUNSTDRAFT_94499: DEAD-domain-containing protein [K13025; EC 5.6.2.7]
PUNSTDRAFT_101246: RNA-binding domain-containing protein [K12876]
PUNSTDRAFT_92819: mago nashi [K12877]
PUNSTDRAFT_97766: hypothetical protein [K12878]
PUNSTDRAFT_125219: hypothetical protein [K12879]
PUNSTDRAFT_100932: WD40 repeat-like protein [K12880]
PUNSTDRAFT_52947: hypothetical protein [K12881]
PUNSTDRAFT_144039: hypothetical protein [K12881]
PUNSTDRAFT_120738: RNA-binding domain-containing protein [K12881]
PUNSTDRAFT_43188: hypothetical protein [K12882]
PUNSTDRAFT_114869: RNA-binding domain-containing protein [K12883]
PUNSTDRAFT_71302: hypothetical protein [K12893]
PUNSTDRAFT_43226: RNA-binding domain-containing protein [K12897]
PUNSTDRAFT_49145: RNA-binding domain-containing protein [K12897]
